Propanoate degradation in Prochlorococcus marinus str. MIT 9301

Class: Organic acid metabolism. Proteins placed by automatic annotation (unreviewed entries).

Member: aconitate hydratase (EC 4.2.1.3); 2-methylisocitrate dehydratase (EC 4.2.1.99). Genes: acnB (P9301_18911, A3PFI9)
  citrate = D-threo-isocitrate [RHEA:10336]
  (2S,3R)-3-hydroxybutane-1,2,3-tricarboxylate = 2-methyl-cis-aconitate + H2O [RHEA:17941]
